A KEGG organism pathway
Organism: Chanodichthys erythropterus (predatory carp) (Eukaryotes > Animals > Fishes > Cypriniformes)
Projected from a reference pathway through KEGG orthologs, so not all of it need apply to this organism.

Reaction sequence 1
1. D-Mannose => D-Mannose 6-phosphate. ATP + D-Mannose <=> ADP + D-Mannose 6-phosphate (R01326, EC 2.7.1.1). Catalysed by hexokinase: hkdc1 (137020512), hk1 (137020513), hk2 (137034924).
2. D-Mannose 6-phosphate <=> D-Mannose 1-phosphate (R01818, EC 5.4.2.8). Catalysed by phosphomannomutase: pmm1 (137017140), pmm2 (137032785).
3. D-Mannose 1-phosphate => GDP-mannose. GTP + D-Mannose 1-phosphate <=> Diphosphate + GDP-mannose (R00885, EC 2.7.7.13). Catalysed by mannose-1-phosphate guanylyltransferase: gmppab (137011011), gmppb (137027571), gmppaa (137035680).

Further reactions
  D-Fructose 6-phosphate <=> D-Mannose 6-phosphate. D-Mannose 6-phosphate <=> D-Fructose 6-phosphate (R00772, EC 5.3.1.8). Catalysed by mannose-6-phosphate isomerase: mpi (137014503).
  GDP-mannose => GDP-4-dehydro-6-deoxy-D-mannose. GDP-mannose <=> GDP-4-dehydro-6-deoxy-D-mannose + H2O (R00888, EC 4.2.1.47). Catalysed by GDPmannose 4,6-dehydratase: gmds (137018383).
  D-Fructose => D-Fructose 6-phosphate. ATP + D-Fructose <=> ADP + D-Fructose 6-phosphate (R00760, EC 2.7.1.1). Catalysed by hexokinase: hkdc1, hk1, hk2.
  D-Fructose 6-phosphate => D-Fructose 1,6-bisphosphate. ATP + D-Fructose 6-phosphate <=> ADP + D-Fructose 1,6-bisphosphate (R00756, EC 2.7.1.11). Catalysed by 6-phosphofructokinase 1: pfkpb (137003122), pfkma (137008689), pfkmb (137011697), pfkpa (137014368), pfklb (137021333), pfkla (137036509).
  D-Fructose 1,6-bisphosphate => D-Fructose 6-phosphate. D-Fructose 1,6-bisphosphate + H2O <=> D-Fructose 6-phosphate + Orthophosphate (R00762, EC 3.1.3.11). Catalysed by fructose-1,6-bisphosphatase I: fbp1b (137033697), fbp1a (137033822), fbp2 (137035074).
  D-Fructose 1,6-bisphosphate <=> D-Glyceraldehyde 3-phosphate. D-Fructose 1,6-bisphosphate <=> Glycerone phosphate + D-Glyceraldehyde 3-phosphate (R01068, EC 4.1.2.13). Catalysed by fructose-bisphosphate aldolase, class I: aldoca (137004623), aldoab (137008001), aldocb (137013131), aldob (137015542), aldoaa (137017754).
  D-Glyceraldehyde 3-phosphate <=> Glycerone phosphate (R01015, EC 5.3.1.1). Catalysed by triosephosphate isomerase (TIM): tpi1a (137002109), tpi1b (137031939).
  beta-D-Fructose 2,6-bisphosphate => D-Fructose 6-phosphate. beta-D-Fructose 2,6-bisphosphate + H2O <=> D-Fructose 6-phosphate + Orthophosphate (R00763, EC 3.1.3.46). Catalysed by 6-phosphofructo-2-kinase / fructose-2,6-biphosphatase 3: pfkfb3 (137024584); fructose-2,6-bisphosphatase: tigara (137015466), tigarb (137023775); 6-phosphofructo-2-kinase / fructose-2,6-biphosphatase 1: pfkfb1 (137009383); 6-phosphofructo-2-kinase / fructose-2,6-biphosphatase 2: pfkfb2a (137008896), pfkfb2b (137021598); 6-phosphofructo-2-kinase / fructose-2,6-biphosphatase 4: pfkfb4b (137010795), pfkfb4a (137021460).
  D-Fructose => D-Fructose 1-phosphate. ATP + D-Fructose <=> ADP + D-Fructose 1-phosphate (R00866, EC 2.7.1.3). Catalysed by ketohexokinase: khk (137006654).
  D-Fructose 1-phosphate <=> Glycerone phosphate + D-Glyceraldehyde (R02568, EC 4.1.2.13). Catalysed by fructose-bisphosphate aldolase, class I: aldoca, aldoab, aldocb, aldob, aldoaa.
  D-Glyceraldehyde => D-Glyceraldehyde 3-phosphate. ATP + D-Glyceraldehyde <=> ADP + D-Glyceraldehyde 3-phosphate (R01059, EC 2.7.1.28). Catalysed by triose/dihydroxyacetone kinase / FAD-AMP lyase (cyclizing): tkfc (137031082).
  beta-D-Fructose 2,6-bisphosphate => beta-D-Fructose 6-phosphate. beta-D-Fructose 2,6-bisphosphate + H2O <=> beta-D-Fructose 6-phosphate + Orthophosphate (R02731, EC 3.1.3.46). Catalysed by 6-phosphofructo-2-kinase / fructose-2,6-biphosphatase 3: pfkfb3; fructose-2,6-bisphosphatase: tigara, tigarb.
  D-Sorbitol <=> D-Fructose. D-Sorbitol + NAD+ <=> D-Fructose + NADH + H+ (R00875, EC 1.1.1.14). Catalysed by L-iditol 2-dehydrogenase: sord (137030470).
  D-Sorbitol <=> alpha-D-Glucose. D-Sorbitol + NADP+ <=> alpha-D-Glucose + NADPH + H+ (R01787, EC 1.1.1.21). Catalysed by aldehyde reductase: akr1b1.2 (137023900).
  L-Fucose 1-phosphate <=> GDP-L-fucose. GTP + L-Fucose 1-phosphate <=> Diphosphate + GDP-L-fucose (R01951, EC 2.7.7.30). Catalysed by fucose-1-phosphate guanylyltransferase: fpgt (137026961).
  L-Fuconate => 2-Dehydro-3-deoxy-L-fuconate. L-Fuconate <=> 2-Dehydro-3-deoxy-L-fuconate + H2O (R03688, EC 4.2.1.68). Catalysed by L-fuconate dehydratase: enosf1 (137030981).
  alpha-L-Fucopyranose <=> beta-L-Fucopyranose (R10764, EC 5.1.3.29). Catalysed by L-fucose mutarotase: fuom (137020058).

The pathway described above: Fructose and mannose metabolism - Chanodichthys erythropterus (predatory carp)
KEGG pathway cery00051
Class: Metabolism > Carbohydrate metabolism

Modules complete in this genome
  GDP-Man biosynthesis, Man => GDP-Man (M01015)
  GDP-Man biosynthesis, Fru-6P => GDP-Man (M01000)
